EMBL GEMs Agromyces flavus CPCC 202695: Cofactor and Prosthetic Group Biosynthesis
Organism: Agromyces flavus CPCC 202695
109 reactions and 92 genes.
The model file names no subsystems; reactions are grouped by the subsystem or pathway that their identifiers have in BiGG, VMH, KEGG or MetaCyc, so a group may be only a fragment of its pathway.

1. 4-aminobenzoate synthase, EC 4.1.3.38
   4-amino-4-deoxychorismate => 4-Aminobenzoate + H+ + Pyruvate  (cytosol)
   Genes: WP_092668732.1 or WP_092669811.1

2. Dihydropteroate synthase, EC 2.5.1.15
   4-Aminobenzoate + 6-hydroxymethyl-dihydropterin pyrophosphate => Dihydropteroate + Diphosphate  (cytosol)
   Genes: WP_092668802.1 or WP_092675344.1

3. Dihydrofolate synthase, EC 6.3.2.17
   ATP + Dihydropteroate + L-Glutamate => ADP + 7,8-Dihydrofolate + H+ + Phosphate  (cytosol)
   Genes: WP_092675686.1

4. Dihydrofolate reductase, EC 1.5.1.3
   7,8-Dihydrofolate + H+ + NADPH <=> NADP+ + 5,6,7,8-Tetrahydrofolate  (cytosol)
   Genes: WP_092670606.1 or WP_092675655.1

5. 1-deoxy-D-xylulose 5-phosphate synthase, EC 2.2.1.7
   Glyceraldehyde 3-phosphate + H+ + Pyruvate => CO2 + 1-deoxy-D-xylulose 5-phosphate  (cytosol)
   Genes: WP_092669738.1

6. 1-deoxy-D-xylulose reductoisomerase, EC 1.1.1.267
   1-deoxy-D-xylulose 5-phosphate + H+ + NADPH => 2-C-methyl-D-erythritol 4-phosphate + NADP+  (cytosol)
   Genes: WP_092670842.1

7. 2-C-methyl-D-erythritol 4-phosphate cytidylyltransferase, EC 2.7.7.60
   2-C-methyl-D-erythritol 4-phosphate + CTP + H+ => 4-(cytidine 5'-diphospho)-2-C-methyl-D-erythritol + Diphosphate  (cytosol)
   Genes: WP_092671141.1

8. 4-(cytidine 5'-diphospho)-2-C-methyl-D-erythritol kinase, EC 2.7.1.148
   4-(cytidine 5'-diphospho)-2-C-methyl-D-erythritol + ATP => 2-phospho-4-(cytidine 5'-diphospho)-2-C-methyl-D-erythritol + ADP + H+  (cytosol)
   Genes: WP_092675466.1

9. 2-C-methyl-D-erythritol 2,4-cyclodiphosphate synthase, EC 4.6.1.12
   2-phospho-4-(cytidine 5'-diphospho)-2-C-methyl-D-erythritol => 2-C-methyl-D-erythritol 2,4-cyclodiphosphate + CMP  (cytosol)
   Genes: WP_092668764.1

10. 2C-methyl-D-erythritol 2,4 cyclodiphosphate dehydratase
   2-C-methyl-D-erythritol 2,4-cyclodiphosphate + NADH => 1-hydroxy-2-methyl-2-(E)-butenyl 4-diphosphate + H2O + NAD+  (cytosol)
   Genes: WP_092670809.1

11. 1-hydroxy-2-methyl-2-(E)-butenyl 4-diphosphate reductase (dmpp), EC 1.17.1.2
   H+ + 1-hydroxy-2-methyl-2-(E)-butenyl 4-diphosphate + NADH => Dimethylallyl diphosphate + H2O + NAD+  (cytosol)
   Genes: WP_092669889.1 or WP_092675497.1

12. Dimethylallyltranstransferase, EC 2.5.1.1
   Dimethylallyl diphosphate + Isopentenyl diphosphate => Geranyl diphosphate + Diphosphate  (cytosol)
   Genes: WP_092670355.1 or WP_092670387.1 or WP_092672660.1 or WP_092673101.1

13. Geranyltranstransferase, EC 2.5.1.10
   Geranyl diphosphate + Isopentenyl diphosphate => Farnesyl diphosphate + Diphosphate  (cytosol)
   Genes: WP_092669044.1 or WP_092670355.1 or WP_092672660.1 or WP_092673101.1

14. Octaprenyl pyrophosphate synthase, EC 2.5.1.90
   Farnesyl diphosphate + 5 Isopentenyl diphosphate => All-trans-Octaprenyl diphosphate + 5 Diphosphate  (cytosol)
   Genes: WP_092670355.1 or WP_092673101.1

15. 1,4-dihydroxy-2-naphthoate octaprenyltransferase
   1,4-Dihydroxy-2-naphthoate + All-trans-Octaprenyl diphosphate => 2-Demethylmenaquinone 8 + CO2 + H+ + Diphosphate  (cytosol)
   Genes: WP_092673114.1

16. Isopentenyl-diphosphate D-isomerase, EC 5.3.3.2
   Isopentenyl diphosphate <=> Dimethylallyl diphosphate  (cytosol)
   Genes: WP_092670385.1

17. 1-hydroxy-2-methyl-2-(E)-butenyl 4-diphosphate reductase (ipdp), EC 1.17.1.2
   H+ + 1-hydroxy-2-methyl-2-(E)-butenyl 4-diphosphate + NADH => H2O + Isopentenyl diphosphate + NAD+  (cytosol)
   Genes: WP_092669889.1 or WP_092675497.1

18. Aspartate 1-decarboxylase, EC 4.1.1.15
   L-Aspartate + H+ => Beta-Alanine + CO2  (cytosol)
   Genes: WP_092670546.1

19. Pantothenate synthase, EC 6.3.2.1
   Beta-Alanine + ATP + (R)-Pantoate => AMP + H+ + (R)-Pantothenate + Diphosphate  (cytosol)
   Genes: WP_092675346.1

20. Pantothenate kinase, EC 2.7.1.33
   ATP + (R)-Pantothenate => D-4'-Phosphopantothenate + ADP + H+  (cytosol)
   Genes: WP_092668589.1

21. Phosphopantothenate-cysteine ligase, EC 6.3.2.5
   D-4'-Phosphopantothenate + CTP + L-Cysteine => N-((R)-4-Phosphopantothenoyl)-L-cysteine + CMP + H+ + Diphosphate  (cytosol)
   Genes: WP_092675666.1

22. Phosphopantothenoylcysteine decarboxylase, EC 4.1.1.36
   N-((R)-4-Phosphopantothenoyl)-L-cysteine + H+ => CO2 + Pantetheine 4'-phosphate  (cytosol)
   Genes: WP_092675666.1

23. Pantetheine-phosphate adenylyltransferase, EC 2.7.7.3
   ATP + H+ + Pantetheine 4'-phosphate => Dephospho-CoA + Diphosphate  (cytosol)
   Genes: WP_092669517.1

24. Dephospho-CoA kinase, EC 2.7.1.24
   ATP + Dephospho-CoA => ADP + CoA + H+  (cytosol)
   Genes: WP_092669893.1

25. L-aspartate oxidase
   L-Aspartate + Ubiquinone-8 => H+ + Iminoaspartate + Ubiquinol-8  (cytosol)
   Genes: WP_092669100.1

26. Quinolinate synthase, EC 2.5.1.72
   Dihydroxyacetone phosphate + Iminoaspartate => 2 H2O + Phosphate + Quinolinate  (cytosol)
   Genes: WP_092669102.1

27. Nicotinate-nucleotide diphosphorylase (carboxylating), EC 2.4.2.19
   2 H+ + 5-Phospho-alpha-D-ribose 1-diphosphate + Quinolinate => CO2 + Nicotinate D-ribonucleotide + Diphosphate  (cytosol)
   Genes: WP_092669098.1

28. L-aspartate oxidase
   L-Aspartate + Menaquinone 8 => H+ + Iminoaspartate + Menaquinol 8  (cytosol)
   Genes: WP_092669100.1

29. L-aspartate oxidase, EC 1.5.99
   L-Aspartate + Fumarate => H+ + Iminoaspartate + Succinate  (cytosol)
   Genes: WP_092669100.1

30. L-aspartate oxidase, EC 1.4.3.16
   L-Aspartate + O2 => H+ + Hydrogen peroxide + Iminoaspartate  (cytosol)
   Genes: WP_092669100.1

31. Biotin synthase, EC 2.8.1.6
   Dethiobiotin + 2 Sulfur <=> Biotin + Hydrogen sulfide  (cytosol)

32. Chorismate pyruvate lyase, EC 4.1.3.40
   Chorismate => 4-Hydroxybenzoate + Pyruvate  (cytosol)

33. 3,4-Dihydroxy-2-butanone-4-phosphate synthase, EC 4.1.99.12
   D-Ribulose 5-phosphate => 3,4-dihydroxy-2-butanone 4-phosphate + Formate + H+  (cytosol)

34. Riboflavin synthase, EC 2.5.1.78
   4-(1-D-Ribitylamino)-5-aminouracil + 3,4-dihydroxy-2-butanone 4-phosphate => 6,7-Dimethyl-8-(1-D-ribityl)lumazine + 2 H2O + Phosphate  (cytosol)
   Genes: WP_092671324.1 and WP_092671330.1

35. Riboflavin synthase, EC 2.5.1.9
   2 6,7-Dimethyl-8-(1-D-ribityl)lumazine => 4-(1-D-Ribitylamino)-5-aminouracil + Riboflavin  (cytosol)
   Genes: WP_092671324.1 and WP_092671330.1

36. Riboflavin kinase, EC 2.7.1.26
   ATP + Riboflavin => ADP + FMN + H+  (cytosol)
   Genes: WP_092670775.1 or WP_092675705.1

37. FMN adenylyltransferase, EC 2.7.7.2
   ATP + FMN + H+ => FAD + Diphosphate  (cytosol)
   Genes: WP_092670775.1

38. FMN reductase, EC 1.5.1.39
   FMN + H+ + NADPH => Reduced FMN + NADP+  (cytosol)
   Genes: WP_092670672.1 or WP_092672525.1

39. Erythrose 4-phosphate dehydrogenase, EC 1.2.1.72
   D-Erythrose 4-phosphate + H2O + NAD+ <=> 4-Phospho-D-erythronate + 2 H+ + NADH  (cytosol)
   Genes: WP_092675073.1

40. Erythronate 4-phosphate (4per) dehydrogenase, EC 1.1.1.290
   4-Phospho-D-erythronate + NAD+ <=> H+ + NADH + 2-Oxo-3-hydroxy-4-phosphobutanoate  (cytosol)

41. O-Phospho-4-hydroxy-L-threonine:2-oxoglutarate aminotransferase, EC 2.6.1.52
   L-Glutamate + 2-Oxo-3-hydroxy-4-phosphobutanoate <=> 2-Oxoglutarate + O-Phospho-4-hydroxy-L-threonine  (cytosol)
   Genes: WP_092668816.1

42. 2-oxoglutarate decarboxylase, EC 4.1.1.71
   2-Oxoglutarate + H+ + Thiamine diphosphate => CO2 + Succinate semialdehyde-thiamin diphosphate anion  (cytosol)
   Genes: WP_092673105.1

43. 2-succinyl-6-hydroxy-2,4-cyclohexadiene 1-carboxylate synthase
   Isochorismate + Succinate semialdehyde-thiamin diphosphate anion => 2-Succinyl-6-hydroxy-2,4-cyclohexadiene-1-carboxylate + Pyruvate + Thiamine diphosphate  (cytosol)
   Genes: WP_092673105.1

44. O-succinylbenzoate-CoA synthase, EC 4.2.1.113
   2-Succinyl-6-hydroxy-2,4-cyclohexadiene-1-carboxylate => H2O + O-Succinylbenzoate  (cytosol)
   Genes: WP_092673131.1 or WP_092676014.1

45. O-succinylbenzoate-CoA ligase, EC 6.2.1.26
   ATP + CoA + O-Succinylbenzoate => AMP + Diphosphate + O-Succinylbenzoyl-CoA  (cytosol)
   Genes: WP_092673122.1

46. Naphthoate synthase, EC 4.1.3.36
   O-Succinylbenzoyl-CoA => CoA + 1,4-Dihydroxy-2-naphthoate  (cytosol)
   Genes: WP_092673125.1

47. Thiamin pyrophosphatase, EC 3.6.1.15
   H2O + Thiamine diphosphate => H+ + Phosphate + Thiamin monophosphate  (cytosol)
   Genes: WP_092673870.1

48. Thiamine-phosphate kinase, EC 2.7.4.16
   ATP + Thiamin monophosphate => ADP + Thiamine diphosphate  (cytosol)
   Genes: WP_092669513.1

49. 4-Hydroxy-L-threonine synthase, EC 4.2.3.1
   H2O + O-Phospho-4-hydroxy-L-threonine => 4-Hydroxy-L-threonine + Phosphate  (cytosol)
   Genes: WP_092670934.1

50. 4-Hydroxy-L-threonine kinase, EC 2.7.1
   4-Hydroxy-L-threonine + ATP => ADP + H+ + O-Phospho-4-hydroxy-L-threonine  (cytosol)

51. GDP diphosphokinase, EC 2.7.6.5
   ATP + GDP => AMP + H+ + Guanosine 3',5'-bis(diphosphate)  (cytosol)

52. Guanosine-3',5'-bis(diphosphate) 3'-diphosphatase, EC 3.1.7.2
   H2O + Guanosine 3',5'-bis(diphosphate) => GDP + Diphosphate  (cytosol)
   Genes: WP_092675474.1

53. Glutathione oxidoreductase, EC 1.8.1.7
   Oxidized glutathione + H+ + NADPH <=> 2 Reduced glutathione + NADP+  (cytosol)

54. Glutathione hydralase (periplasmic), EC 3.4.19, 3.4.19.13
   Reduced glutathione + H2O => Cys-Gly + L-Glutamate  (periplasm)
   Genes: WP_092674482.1

55. GTP cyclohydrolase I, EC 3.5.4.16
   GTP + H2O => 2-Amino-4-hydroxy-6-(erythro-1,2,3-trihydroxypropyl)dihydropteridine triphosphate + Formate + H+  (cytosol)
   Genes: WP_092668361.1 or WP_092668798.1

56. Dihydroneopterin triphosphate pyrophosphatase, EC 3.6.1.67
   2-Amino-4-hydroxy-6-(erythro-1,2,3-trihydroxypropyl)dihydropteridine triphosphate + H2O => Dihydroneopterin monophosphate + H+ + Diphosphate  (cytosol)
   Genes: WP_092670082.1 or WP_092670492.1 or WP_092673652.1 or WP_092675208.1

57. Dihydroneopterin monophosphate dephosphorylase, EC 3.6.1.-
   Dihydroneopterin monophosphate + H2O => Dihydroneopterin + Phosphate  (cytosol)
   Genes: WP_092670082.1

58. Dihydroneopterin aldolase reversible, EC 4.1.2.25
   Dihydroneopterin <=> 6-hydroxymethyl dihydropterin + Glycolaldehyde  (cytosol)
   Genes: WP_092668363.1

59. 6-hydroxymethyl-dihydropterin pyrophosphokinase, EC 2.7.6.3
   6-hydroxymethyl dihydropterin + ATP => 6-hydroxymethyl-dihydropterin pyrophosphate + AMP + H+  (cytosol)
   Genes: WP_092668365.1

60. GTP cyclohydrolase II (25drapp), EC 3.5.4.25
   GTP + 3 H2O => 2,5-Diamino-6-(ribosylamino)-4-(3H)-pyrimidinone 5'-phosphate + Formate + 2 H+ + Diphosphate  (cytosol)

61. Diaminohydroxyphosphoribosylaminopryrimidine deaminase (25drapp), EC 3.5.4.26
   2,5-Diamino-6-(ribosylamino)-4-(3H)-pyrimidinone 5'-phosphate + H+ + H2O => 5-Amino-6-(5'-phosphoribosylamino)uracil + Ammonium  (cytosol)
   Genes: WP_092675964.1

62. 5-amino-6-(5-phosphoribosylamino)uracil reductase, EC 1.1.1.193
   5-Amino-6-(5'-phosphoribosylamino)uracil + H+ + NADPH => 5-Amino-6-(5'-phosphoribitylamino)uracil + NADP+  (cytosol)
   Genes: WP_092668804.1

63. Pyrimidine phosphatase, EC 3.1.3.-
   5-Amino-6-(5'-phosphoribitylamino)uracil + H2O => 4-(1-D-Ribitylamino)-5-aminouracil + Phosphate  (cytosol)

64. GTP diphosphokinase, EC 2.7.6.5
   ATP + GTP => AMP + Guanosine 3'-diphosphate 5'-triphosphate + H+  (cytosol)
   Genes: WP_092669793.1 or WP_092675761.1 or WP_092676626.1

65. Guanosine 3'-diphosphate 5'-triphosphate 3'-diphosphatase, EC 3.1.7.2
   Guanosine 3'-diphosphate 5'-triphosphate + H2O => GTP + Diphosphate  (cytosol)
   Genes: WP_092675474.1

66. Isochorismate synthase, EC 5.4.4.2
   Chorismate <=> Isochorismate  (cytosol)
   Genes: WP_092676306.1

67. 3-methyl-2-oxobutanoate hydroxymethyltransferase, EC 2.1.2.11
   3-Methyl-2-oxobutanoate + H2O + 5,10-Methylenetetrahydrofolate => 2-Dehydropantoate + 5,6,7,8-Tetrahydrofolate  (cytosol)
   Genes: WP_092670172.1

68. 2-dehydropantoate 2-reductase, EC 1.1.1.169
   2-Dehydropantoate + H+ + NADPH => NADP+ + (R)-Pantoate  (cytosol)
   Genes: WP_092669434.1 or WP_092670783.1

69. NAD diphosphatase, EC 3.6.1.9
   H2O + NAD+ => AMP + 2 H+ + NMN  (cytosol)
   Genes: WP_092669200.1 or WP_092669640.1

70. Nicotinamide-nucleotide adenylyltransferase, EC 2.7.7.18
   ATP + H+ + NMN => NAD+ + Diphosphate  (cytosol)

71. NMN nucleosidase, EC 3.2.2.14
   H2O + NMN => H+ + Nicotinamide + Alpha-D-Ribose 5-phosphate  (cytosol)

72. Nicotinamidase, EC 3.5.1.19
   H2O + Nicotinamide => Nicotinate + Ammonium  (cytosol)
   Genes: WP_092668926.1 or WP_092675979.1

73. NAD kinase, EC 2.7.1.23
   ATP + NAD+ => ADP + H+ + NADP+  (cytosol)
   Genes: WP_092670496.1

74. NAD synthase (nh3), EC 6.3.1.5
   ATP + Deamino-NAD+ + Ammonium => AMP + H+ + NAD+ + Diphosphate  (cytosol)
   Genes: WP_092669668.1

75. Octanoate non-lipoylated apo domain ligase
   ATP + H+ + Octanoate (n-C8:0) => AMP + Octanoate (protein bound) + Diphosphate  (cytosol)
   Genes: WP_092673382.1

76. Lipoate synthase
   [4Fe-4S] iron-sulfur cluster + 2 S-Adenosyl-L-methionine + H+ + NAD+ + Octanoate (protein bound) => [2Fe-2S] iron-sulfur cluster + 2 5'-Deoxyadenosine + 2 Fe2+ + Lipoate (protein bound) + 2 L-Methionine + NADH  (cytosol)
   Genes: WP_092670160.1

77. Biotin synthase
   [2Fe-2S] iron-sulfur cluster + S-Adenosyl-L-methionine + Dethiobiotin => [2Fe-1S] desulfurated iron-sulfur cluster + Biotin + 5'-Deoxyadenosine + H+ + L-Methionine  (cytosol)

78. ISC [2Fe-2S] regeneration
   [2Fe-1S] desulfurated iron-sulfur cluster + IscS with bound sulfur + IscU scaffold protein => 4 H+ + IscS sulfur acceptor protein + IscU with bound [2Fe-2S] cluster  (cytosol)
   Genes: WP_092669096.1 and WP_092673554.1

79. ISC Cysteine desulfuration
   L-Cysteine + IscS sulfur acceptor protein => L-Alanine + IscS with bound sulfur  (cytosol)
   Genes: WP_092669096.1

80. ISC [2Fe-2S] Synthesis II
   FADH2 + 2 Fe2+ + 2 IscS with bound sulfur + IscU with bound [2Fe-2S] cluster => FAD + 6 H+ + 2 IscS sulfur acceptor protein + IscU with two bound [2Fe-2S] clusters  (cytosol)
   Genes: WP_092669096.1 and WP_092673554.1

81. ISC [4Fe-4S] Reduction
   FADH2 + 2 H+ + IscU with two bound [2Fe-2S] clusters => FAD + IscU with bound [4Fe-4S] cluster  (cytosol)
   Genes: WP_092669096.1 and WP_092673554.1

82. ISC [4Fe-4S] Transfer
   4 H+ + IscU with bound [4Fe-4S] cluster => [4Fe-4S] iron-sulfur cluster + IscU scaffold protein  (cytosol)
   Genes: WP_092669096.1 and WP_092673554.1

83. ISC [2Fe-2S] Transfer
   4 H+ + IscU with bound [2Fe-2S] cluster => [2Fe-2S] iron-sulfur cluster + IscU scaffold protein  (cytosol)
   Genes: WP_092669096.1 and WP_092673554.1

84. 5'-deoxyadenosine nuclosidase
   5'-Deoxyadenosine + H2O => 5'-deoxyribose + Adenine  (cytosol)

85. Ferrochelatase, EC 4.99.1.1
   Fe2+ + Protoporphyrin => 2 H+ + Protoheme  (cytosol)
   Genes: WP_092673618.1

86. Sirohydrochlorin ferrochelatase, EC 4.99.1.4
   Fe2+ + Sirohydrochlorin => 3 H+ + Siroheme  (cytosol)
   Genes: WP_092669572.1

87. Ribosylnicotinamide kinase, EC 2.7.1.22
   ATP + N Ribosylnicotinamide C11H15N2O5 => ADP + H+ + NMN  (cytosol)
   Genes: WP_092669344.1

88. Thiamine kinase, EC 2.7.1.89
   ATP + Thiamin => ADP + H+ + Thiamin monophosphate  (cytosol)

89. D-alanine transaminase
   D-Alanine + Pyridoxal 5'-phosphate => Pyridoxamine 5'-phosphate + Pyruvate  (cytosol)

90. Hypothetical enyme, EC 3.1.3.74
   H2O + Pyridoxamine 5'-phosphate => Phosphate + Pyridoxamine  (cytosol)
   Genes: WP_092674582.1

91. Pyridoxamine kinase, EC 2.7.1.35
   ATP + Pyridoxamine => ADP + H+ + Pyridoxamine 5'-phosphate  (cytosol)
   Genes: WP_092669765.1

92. Pyridoxamine 5'-phosphate oxidase, EC 1.4.3.5
   H2O + O2 + Pyridoxamine 5'-phosphate => Hydrogen peroxide + Ammonium + Pyridoxal 5'-phosphate  (cytosol)
   Genes: WP_092668860.1

93. Pyridoxal 5-phosphate phosphatase, EC 3.1.3.74
   H2O + Pyridoxal 5'-phosphate => Phosphate + Pyridoxal  (cytosol)
   Genes: WP_092669765.1 or WP_092674582.1 or WP_092676340.1

94. Pyridoxal kinase, EC 2.7.1.35
   ATP + Pyridoxal => ADP + H+ + Pyridoxal 5'-phosphate  (cytosol)
   Genes: WP_092669765.1

95. Coproporphyrinogen oxidase (O2 required), EC 1.3.3.3
   Coproporphyrinogen III + 2 H+ + O2 => 2 CO2 + 2 H2O + Protoporphyrinogen IX  (cytosol)
   Genes: WP_092670280.1

96. Protoporphyrinogen oxidase (aerobic), EC 1.3.3.4
   1.5 O2 + Protoporphyrinogen IX => 3 H2O + Protoporphyrin  (cytosol)
   Genes: WP_092670920.1 or WP_092673634.1

97. Glutamate-1-semialdehyde aminotransferase, EC 5.4.3.8
   L-Glutamate 1-semialdehyde <=> 5-Amino-4-oxopentanoate  (cytosol)
   Genes: WP_092673609.1

98. Porphobilinogen synthase, EC 4.2.1.24
   2 5-Amino-4-oxopentanoate => H+ + 2 H2O + Porphobilinogen  (cytosol)
   Genes: WP_092673612.1

99. Hydroxymethylbilane synthase, EC 4.3.1.8
   H2O + 4 Porphobilinogen => Hydroxymethylbilane + 4 Ammonium  (cytosol)
   Genes: WP_092673615.1

100. Uroporphyrinogen-III synthase, EC 4.2.1.75
   Hydroxymethylbilane => H2O + Uroporphyrinogen III  (cytosol)
   Genes: WP_092669572.1 or WP_092676391.1

101. Uroporphyrinogen methyltransferase, EC 2.1.1.107
   2 S-Adenosyl-L-methionine + Uroporphyrinogen III => 2 S-Adenosyl-L-homocysteine + Dihydrosirohydrochlorin + H+  (cytosol)
   Genes: WP_092669572.1

102. Sirohydrochlorin dehydrogenase (NAD), EC 1.3.1.76
   Dihydrosirohydrochlorin + NAD+ => H+ + NADH + Sirohydrochlorin  (cytosol)
   Genes: WP_092669572.1

103. SHCHD3
   Dihydrosirohydrochlorin + NAD+ => H+ + NADH + Sirohydrochlorin 2  (cytosol)
   Genes: WP_092669572.1

104. Uroporphyrinogen decarboxylase (uroporphyrinogen III), EC 4.1.1.37
   4 H+ + Uroporphyrinogen III => 4 CO2 + Coproporphyrinogen III  (cytosol)
   Genes: WP_092673637.1

105. Glutamyl-tRNA reductase, EC 1.2.1.70
   L-Glutamyl-tRNA(Glu) + H+ + NADPH => L-Glutamate 1-semialdehyde + NADP+ + TRNA (Glu)  (cytosol)
   Genes: WP_092676397.1

106. Glutamyl-tRNA synthetase, EC 6.1.1.24
   ATP + L-Glutamate + TRNA (Glu) => AMP + L-Glutamyl-tRNA(Glu) + Diphosphate  (cytosol)

107. Pyridoxine 5'-phosphate oxidase, EC 1.4.3.5
   O2 + Pyridoxine 5'-phosphate => Hydrogen peroxide + Pyridoxal 5'-phosphate  (cytosol)
   Genes: WP_092668860.1

108. Pyridoxine 5-phosphate phosphatase, EC 3.1.3.74
   H2O + Pyridoxine 5'-phosphate => Phosphate + Pyridoxine  (cytosol)
   Genes: WP_092669765.1 or WP_092674582.1 or WP_092676340.1

109. Pyridoxine kinase, EC 2.7.1.35
   ATP + Pyridoxine => ADP + H+ + Pyridoxine 5'-phosphate  (cytosol)
   Genes: WP_092669765.1

Genes: WP_092670934.1, WP_092668732.1, WP_092669811.1, WP_092668804.1, WP_092670546.1, WP_092669100.1, WP_092675466.1, WP_092670280.1, WP_092670606.1, WP_092675655.1, WP_092675686.1, WP_092673114.1, WP_092668363.1, WP_092675964.1, WP_092668802.1, WP_092675344.1, WP_092670355.1, WP_092670387.1, WP_092672660.1, WP_092673101.1, WP_092669889.1, WP_092675497.1, WP_092670082.1, WP_092670492.1, WP_092673652.1, WP_092675208.1, WP_092669893.1, WP_092669434.1, WP_092670783.1, WP_092670842.1, WP_092669738.1, WP_092675073.1, WP_092673618.1, WP_092670775.1, WP_092670672.1, WP_092672525.1, WP_092673609.1, WP_092675474.1, WP_092676397.1, WP_092669044.1, WP_092674482.1, WP_092668361.1, WP_092668798.1, WP_092669793.1, WP_092675761.1, WP_092676626.1, WP_092673615.1, WP_092668365.1, WP_092674582.1, WP_092669096.1, WP_092673554.1, WP_092676306.1, WP_092670385.1, WP_092670160.1, WP_092670809.1, WP_092668764.1, WP_092671141.1, WP_092670172.1, WP_092669200.1, WP_092669640.1, WP_092670496.1, WP_092669668.1, WP_092668926.1, WP_092675979.1, WP_092669098.1, WP_092673125.1, WP_092673382.1, WP_092668816.1, WP_092673105.1, WP_092675346.1, WP_092668860.1, WP_092669765.1, WP_092676340.1, WP_092668589.1, WP_092673612.1, WP_092675666.1, WP_092670920.1, WP_092673634.1, WP_092669517.1, WP_092669102.1, WP_092675705.1, WP_092671324.1, WP_092671330.1, WP_092669344.1, WP_092669572.1, WP_092673122.1, WP_092673131.1, WP_092676014.1, WP_092673870.1, WP_092669513.1, WP_092676391.1, WP_092673637.1